A KEGG organism pathway
Organism: Kangiella aquimarina (Prokaryotes > Bacteria > other Gammaproteobacteria > Kangiella)
The steps and any description are KEGG's general ones. This genome's genes are matched to them by orthology.
Only part of this genome's gene assignments is listed here.

[Reaction sequence 1]
1) D-Ribulose 5-phosphate <=> D-Arabinose 5-phosphate. D-Arabinose 5-phosphate <=> D-Ribulose 5-phosphate (R01530, EC 5.3.1.13). Catalysed by arabinose-5-phosphate isomerase: SR900_11365.
2) D-Arabinose 5-phosphate => 3-Deoxy-D-manno-octulosonate 8-phosphate. 3-Deoxy-D-manno-octulosonate 8-phosphate + Orthophosphate <=> Phosphoenolpyruvate + D-Arabinose 5-phosphate + H2O (R03254, EC 2.5.1.55). Catalysed by 2-dehydro-3-deoxyphosphooctonate aldolase (KDO 8-P synthase): kdsA (SR900_10395).
3) 3-Deoxy-D-manno-octulosonate 8-phosphate => 3-Deoxy-D-manno-octulosonate. 3-Deoxy-D-manno-octulosonate 8-phosphate + H2O <=> 3-Deoxy-D-manno-octulosonate + Orthophosphate (R03350, EC 3.1.3.45). Catalysed by 3-deoxy-D-manno-octulosonate 8-phosphate phosphatase (KDO 8-P phosphatase): kdsC (SR900_11370).
4) 3-Deoxy-D-manno-octulosonate => CMP-3-deoxy-D-manno-octulosonate. CTP + 3-Deoxy-D-manno-octulosonate <=> Diphosphate + CMP-3-deoxy-D-manno-octulosonate (R03351, EC 2.7.7.38). Catalysed by 3-deoxy-manno-octulosonate cytidylyltransferase (CMP-KDO synthetase): kdsB (SR900_07875).

[Reaction sequence 2]
1) UDP-N-acetyl-alpha-D-glucosamine <=> UDP-N-acetyl-D-mannosamine (R00420, EC 5.1.3.14). Catalysed by UDP-N-acetylglucosamine 2-epimerase (non-hydrolysing): wecB (SR900_10060).
2) UDP-N-acetyl-D-mannosamine => UDP-N-acetyl-D-mannosaminouronate. UDP-N-acetyl-D-mannosamine + 2 NAD+ + H2O <=> UDP-N-acetyl-D-mannosaminouronate + 2 NADH + 2 H+ (R03317, EC 1.1.1.336). Catalysed by UDP-N-acetyl-D-mannosaminuronic acid dehydrogenase: wecC (SR900_10050).

[Reaction sequence 3 (genes listed for only part of it)]
1) Sedoheptulose 7-phosphate <=> D-glycero-beta-D-manno-Heptose 7-phosphate (R05645, EC 5.3.1.28). Catalysed by D-sedoheptulose 7-phosphate isomerase: SR900_11260.
2) D-glycero-beta-D-manno-Heptose 7-phosphate => D-glycero-beta-D-manno-Heptose 1,7-bisphosphate. ATP + D-glycero-beta-D-manno-Heptose 7-phosphate <=> ADP + D-glycero-beta-D-manno-Heptose 1,7-bisphosphate (R05646, EC 2.7.1.167). Catalysed by D-beta-D-heptose 7-phosphate kinase / D-beta-D-heptose 1-phosphate adenosyltransferase: hldE (SR900_11850).
3) D-glycero-beta-D-manno-Heptose 1,7-bisphosphate => D-glycero-beta-D-manno-Heptose 1-phosphate. D-glycero-beta-D-manno-Heptose 1,7-bisphosphate + H2O <=> D-glycero-beta-D-manno-Heptose 1-phosphate + Orthophosphate (R05647, EC 3.1.3.82). Catalysed by D-glycero-D-manno-heptose 1,7-bisphosphate phosphatase: gmhB (SR900_02305).
4) D-glycero-beta-D-manno-Heptose 1-phosphate => ADP-D-glycero-beta-D-manno-heptose. ATP + D-glycero-beta-D-manno-Heptose 1-phosphate <=> Diphosphate + ADP-D-glycero-beta-D-manno-heptose (R05644, EC 2.7.7.70). Catalysed by D-beta-D-heptose 7-phosphate kinase / D-beta-D-heptose 1-phosphate adenosyltransferase: hldE.
5) ADP-D-glycero-beta-D-manno-heptose => ADP-L-glycero-beta-D-manno-heptose. Reaction R05176.

[Reaction sequence 4 (genes listed for only part of it)]
1) Sedoheptulose 7-phosphate <=> D-glycero-alpha-D-manno-Heptose 7-phosphate (R09769, EC 5.3.1.28). Catalysed by D-sedoheptulose 7-phosphate isomerase: SR900_11260.
2) D-glycero-alpha-D-manno-Heptose 7-phosphate => D-glycero-alpha-D-manno-Heptose 1,7-bisphosphate. Reaction R09770.
3) D-glycero-alpha-D-manno-Heptose 1,7-bisphosphate => D-glycero-alpha-D-manno-Heptose 1-phosphate. D-glycero-alpha-D-manno-Heptose 1,7-bisphosphate + H2O <=> D-glycero-alpha-D-manno-Heptose 1-phosphate + Orthophosphate (R09771, EC 3.1.3.83). Catalysed by D-glycero-D-manno-heptose 1,7-bisphosphate phosphatase: gmhB.
4) D-glycero-alpha-D-manno-Heptose 1-phosphate => GDP-D-glycero-alpha-D-manno-heptose. Reaction R09772.

[Further reactions]
* N-Acetyl-alpha-D-glucosamine 1-phosphate => UDP-N-acetyl-alpha-D-glucosamine. UTP + N-Acetyl-alpha-D-glucosamine 1-phosphate <=> Diphosphate + UDP-N-acetyl-alpha-D-glucosamine (R00416, EC 2.7.7.23). Catalysed by bifunctional UDP-N-acetylglucosamine pyrophosphorylase / glucosamine-1-phosphate N-acetyltransferase: glmU (SR900_01920).

Name of this pathway: O-Antigen nucleotide sugar biosynthesis - Kangiella aquimarina
KEGG pathway kam00541
Class: Metabolism > Glycan biosynthesis and metabolism

[Modules complete in this genome]
* CMP-KDO biosynthesis, ribulose-5P => CMP-KDO (M00063)
* UDP-ManNAcA biosynthesis, UDP-GlcNAc => UDP-ManNAcA (M01014)
